L-proline biosynthesis in Pseudoalteromonas espejiana

Class: Amino-acid biosynthesis. Proteins placed by automatic annotation (unreviewed entries).

Sub-pathway: L-glutamate 5-semialdehyde from L-glutamate
Step 1 of 2: glutamate 5-kinase (EC 2.7.2.11). Genes: proB (PES01_09240, A0A510XSS7), proB (PES01_29780, A0A510XYN3)
  L-glutamate + ATP = L-glutamyl 5-phosphate + ADP [RHEA:14877]
Step 2 of 2: glutamate-5-semialdehyde dehydrogenase (EC 1.2.1.41). Genes: proA (PES01_29770, A0A510XYM8)
  L-glutamate 5-semialdehyde + phosphate + NADP(+) = L-glutamyl 5-phosphate + NADPH + H(+) [RHEA:19541]

Sub-pathway: L-proline from L-glutamate 5-semialdehyde
Step 1 of 1: pyrroline-5-carboxylate reductase (EC 1.5.1.2). Genes: proC (PES01_17250, A0A510XV35)
  L-proline + NADP(+) = (S)-1-pyrroline-5-carboxylate + NADPH + 2 H(+) [RHEA:14109]
  L-proline + NAD(+) = (S)-1-pyrroline-5-carboxylate + NADH + 2 H(+) [RHEA:14105]
